A KEGG organism pathway
Organism: Phanerochaete carnosa (Eukaryotes > Fungi > Basidiomycetes > Agaricomycetes)
Genes are placed on KEGG's reference pathway by orthology. The organism may not use every step.

Reaction sequence 1 (genes listed for only part of it)
1. Acetyl-[acyl-carrier protein] + Malonyl-[acyl-carrier protein] => Acetoacetyl-[acp]. Acetyl-[acyl-carrier protein] + Malonyl-[acyl-carrier protein] <=> Acetoacetyl-[acp] + CO2 + Acyl-carrier protein (R04355, EC 2.3.1.86). Catalysed by fatty acid synthase subunit alpha, fungi type: PHACADRAFT_206686.
2. Acetoacetyl-[acp] <=> (3R)-3-Hydroxybutanoyl-[acyl-carrier protein]. (3R)-3-Hydroxybutanoyl-[acyl-carrier protein] + NADP+ <=> Acetoacetyl-[acp] + NADPH + H+ (R04533, EC 1.1.1.100, 2.3.1.86). Catalysed by 3-oxoacyl-[acyl-carrier protein] reductase: PHACADRAFT_209654, PHACADRAFT_95787, PHACADRAFT_208601, PHACADRAFT_246704, PHACADRAFT_179565, PHACADRAFT_128102, PHACADRAFT_262116, PHACADRAFT_160861; fatty acid synthase subunit alpha, fungi type: PHACADRAFT_206686.
3. (3R)-3-Hydroxybutanoyl-[acyl-carrier protein] <=> But-2-enoyl-[acyl-carrier protein]. Reaction R04428. No gene is listed for this step.
4. But-2-enoyl-[acyl-carrier protein] <=> Butyryl-[acp]. Butyryl-[acp] + NADP+ <=> But-2-enoyl-[acyl-carrier protein] + NADPH + H+ (R04430, EC 1.3.1.-). Catalysed by mitochondrial enoyl-[acyl-carrier protein] reductase / trans-2-enoyl-CoA reductase: PHACADRAFT_263603.
5. Butyryl-[acp] + Malonyl-[acyl-carrier protein] => 3-Oxohexanoyl-[acp]. Butyryl-[acp] + Malonyl-[acyl-carrier protein] <=> 3-Oxohexanoyl-[acp] + CO2 + Acyl-carrier protein (R04952, EC 2.3.1.86). Catalysed by fatty acid synthase subunit alpha, fungi type: PHACADRAFT_206686.
6. 3-Oxohexanoyl-[acp] <=> (3R)-3-Hydroxyhexanoyl-[acyl-carrier protein]. (3R)-3-Hydroxyhexanoyl-[acyl-carrier protein] + NADP+ <=> 3-Oxohexanoyl-[acp] + NADPH + H+ (R04953, EC 1.1.1.100, 2.3.1.86). Catalysed by 3-oxoacyl-[acyl-carrier protein] reductase: PHACADRAFT_209654, PHACADRAFT_95787, PHACADRAFT_208601, PHACADRAFT_246704, PHACADRAFT_179565, PHACADRAFT_128102, PHACADRAFT_262116, PHACADRAFT_160861; fatty acid synthase subunit alpha, fungi type: PHACADRAFT_206686.
7. (3R)-3-Hydroxyhexanoyl-[acyl-carrier protein] <=> trans-Hex-2-enoyl-[acp]. Reaction R04954. No gene is listed for this step.
8. trans-Hex-2-enoyl-[acp] <=> Hexanoyl-[acp]. Hexanoyl-[acp] + NADP+ <=> trans-Hex-2-enoyl-[acp] + NADPH + H+ (R04956, EC 1.3.1.-). Catalysed by mitochondrial enoyl-[acyl-carrier protein] reductase / trans-2-enoyl-CoA reductase: PHACADRAFT_263603.
9. Hexanoyl-[acp] + Malonyl-[acyl-carrier protein] => 3-Oxooctanoyl-[acp]. Hexanoyl-[acp] + Malonyl-[acyl-carrier protein] <=> 3-Oxooctanoyl-[acp] + CO2 + Acyl-carrier protein (R04957, EC 2.3.1.86). Catalysed by fatty acid synthase subunit alpha, fungi type: PHACADRAFT_206686.
10. 3-Oxooctanoyl-[acp] <=> (3R)-3-Hydroxyoctanoyl-[acyl-carrier protein]. (3R)-3-Hydroxyoctanoyl-[acyl-carrier protein] + NADP+ <=> 3-Oxooctanoyl-[acp] + NADPH + H+ (R04536, EC 1.1.1.100, 2.3.1.86). Catalysed by 3-oxoacyl-[acyl-carrier protein] reductase: PHACADRAFT_209654, PHACADRAFT_95787, PHACADRAFT_208601, PHACADRAFT_246704, PHACADRAFT_179565, PHACADRAFT_128102, PHACADRAFT_262116, PHACADRAFT_160861; fatty acid synthase subunit alpha, fungi type: PHACADRAFT_206686.
11. (3R)-3-Hydroxyoctanoyl-[acyl-carrier protein] <=> trans-Oct-2-enoyl-[acp]. Reaction R04537. No gene is listed for this step.
12. trans-Oct-2-enoyl-[acp] <=> Octanoyl-[acp]. Octanoyl-[acp] + NADP+ <=> trans-Oct-2-enoyl-[acp] + NADPH + H+ (R04959, EC 1.3.1.-). Catalysed by mitochondrial enoyl-[acyl-carrier protein] reductase / trans-2-enoyl-CoA reductase: PHACADRAFT_263603.
13. Octanoyl-[acp] + Malonyl-[acyl-carrier protein] => 3-Oxodecanoyl-[acp]. Octanoyl-[acp] + Malonyl-[acyl-carrier protein] <=> 3-Oxodecanoyl-[acp] + CO2 + Acyl-carrier protein (R04960, EC 2.3.1.86). Catalysed by fatty acid synthase subunit alpha, fungi type: PHACADRAFT_206686.
14. 3-Oxodecanoyl-[acp] <=> (3R)-3-Hydroxydecanoyl-[acyl-carrier protein]. (3R)-3-Hydroxydecanoyl-[acyl-carrier protein] + NADP+ <=> 3-Oxodecanoyl-[acp] + NADPH (R04534, EC 1.1.1.100, 2.3.1.86). Catalysed by 3-oxoacyl-[acyl-carrier protein] reductase: PHACADRAFT_209654, PHACADRAFT_95787, PHACADRAFT_208601, PHACADRAFT_246704, PHACADRAFT_179565, PHACADRAFT_128102, PHACADRAFT_262116, PHACADRAFT_160861; fatty acid synthase subunit alpha, fungi type: PHACADRAFT_206686.
15. (3R)-3-Hydroxydecanoyl-[acyl-carrier protein] <=> trans-Dec-2-enoyl-[acp]. Reaction R04535. No gene is listed for this step.
16. trans-Dec-2-enoyl-[acp] <=> Decanoyl-[acp]. Decanoyl-[acp] + NADP+ <=> trans-Dec-2-enoyl-[acp] + NADPH + H+ (R04962, EC 1.3.1.-). Catalysed by mitochondrial enoyl-[acyl-carrier protein] reductase / trans-2-enoyl-CoA reductase: PHACADRAFT_263603.
17. Decanoyl-[acp] + Malonyl-[acyl-carrier protein] => 3-Oxododecanoyl-[acp]. Decanoyl-[acp] + Malonyl-[acyl-carrier protein] <=> 3-Oxododecanoyl-[acp] + CO2 + Acyl-carrier protein (R04963, EC 2.3.1.86). Catalysed by fatty acid synthase subunit alpha, fungi type: PHACADRAFT_206686.
18. 3-Oxododecanoyl-[acp] <=> (3R)-3-Hydroxydodecanoyl-[acyl-carrier protein]. (3R)-3-Hydroxydodecanoyl-[acyl-carrier protein] + NADP+ <=> 3-Oxododecanoyl-[acp] + NADPH + H+ (R04964, EC 1.1.1.100, 2.3.1.86). Catalysed by 3-oxoacyl-[acyl-carrier protein] reductase: PHACADRAFT_209654, PHACADRAFT_95787, PHACADRAFT_208601, PHACADRAFT_246704, PHACADRAFT_179565, PHACADRAFT_128102, PHACADRAFT_262116, PHACADRAFT_160861; fatty acid synthase subunit alpha, fungi type: PHACADRAFT_206686.
19. (3R)-3-Hydroxydodecanoyl-[acyl-carrier protein] <=> trans-Dodec-2-enoyl-[acp]. Reaction R04965. No gene is listed for this step.
20. trans-Dodec-2-enoyl-[acp] <=> Dodecanoyl-[acyl-carrier protein]. Dodecanoyl-[acyl-carrier protein] + NADP+ <=> trans-Dodec-2-enoyl-[acp] + NADPH + H+ (R04725, EC 1.3.1.-). Catalysed by mitochondrial enoyl-[acyl-carrier protein] reductase / trans-2-enoyl-CoA reductase: PHACADRAFT_263603.
21. Dodecanoyl-[acyl-carrier protein] + Malonyl-[acyl-carrier protein] => 3-Oxotetradecanoyl-[acp]. Dodecanoyl-[acyl-carrier protein] + Malonyl-[acyl-carrier protein] <=> 3-Oxotetradecanoyl-[acp] + CO2 + Acyl-carrier protein (R04726, EC 2.3.1.86). Catalysed by fatty acid synthase subunit alpha, fungi type: PHACADRAFT_206686.
22. 3-Oxotetradecanoyl-[acp] <=> (3R)-3-Hydroxytetradecanoyl-[acyl-carrier protein]. (3R)-3-Hydroxytetradecanoyl-[acyl-carrier protein] + NADP+ <=> 3-Oxotetradecanoyl-[acp] + NADPH + H+ (R04566, EC 1.1.1.100, 2.3.1.86). Catalysed by 3-oxoacyl-[acyl-carrier protein] reductase: PHACADRAFT_209654, PHACADRAFT_95787, PHACADRAFT_208601, PHACADRAFT_246704, PHACADRAFT_179565, PHACADRAFT_128102, PHACADRAFT_262116, PHACADRAFT_160861; fatty acid synthase subunit alpha, fungi type: PHACADRAFT_206686.
23. (3R)-3-Hydroxytetradecanoyl-[acyl-carrier protein] <=> trans-Tetradec-2-enoyl-[acp]. Reaction R04568. No gene is listed for this step.
24. trans-Tetradec-2-enoyl-[acp] <=> Tetradecanoyl-[acp]. Tetradecanoyl-[acp] + NADP+ <=> trans-Tetradec-2-enoyl-[acp] + NADPH + H+ (R04967, EC 1.3.1.-). Catalysed by mitochondrial enoyl-[acyl-carrier protein] reductase / trans-2-enoyl-CoA reductase: PHACADRAFT_263603.
25. Tetradecanoyl-[acp] + Malonyl-[acyl-carrier protein] => 3-Oxohexadecanoyl-[acp]. Tetradecanoyl-[acp] + Malonyl-[acyl-carrier protein] <=> 3-Oxohexadecanoyl-[acp] + CO2 + Acyl-carrier protein (R04968, EC 2.3.1.86). Catalysed by fatty acid synthase subunit alpha, fungi type: PHACADRAFT_206686.
26. 3-Oxohexadecanoyl-[acp] <=> (3R)-3-Hydroxypalmitoyl-[acyl-carrier protein]. (3R)-3-Hydroxypalmitoyl-[acyl-carrier protein] + NADP+ <=> 3-Oxohexadecanoyl-[acp] + NADPH + H+ (R04543, EC 1.1.1.100, 2.3.1.86). Catalysed by 3-oxoacyl-[acyl-carrier protein] reductase: PHACADRAFT_209654, PHACADRAFT_95787, PHACADRAFT_208601, PHACADRAFT_246704, PHACADRAFT_179565, PHACADRAFT_128102, PHACADRAFT_262116, PHACADRAFT_160861; fatty acid synthase subunit alpha, fungi type: PHACADRAFT_206686.
27. (3R)-3-Hydroxypalmitoyl-[acyl-carrier protein] <=> trans-Hexadec-2-enoyl-[acp]. Reaction R04544. No gene is listed for this step.
28. trans-Hexadec-2-enoyl-[acp] <=> Hexadecanoyl-[acp]. Hexadecanoyl-[acp] + NADP+ <=> trans-Hexadec-2-enoyl-[acp] + NADPH + H+ (R04970, EC 1.3.1.-). Catalysed by mitochondrial enoyl-[acyl-carrier protein] reductase / trans-2-enoyl-CoA reductase: PHACADRAFT_263603.

Further reactions
  Acetyl-CoA <=> Malonyl-CoA. ATP + Acetyl-CoA + HCO3- <=> ADP + Orthophosphate + Malonyl-CoA (R00742, EC 6.4.1.2). Catalysed by acetyl-CoA carboxylase / biotin carboxylase 1: PHACADRAFT_264789.
  Hexadecanoic acid => Palmitoyl-CoA. ATP + Hexadecanoic acid + CoA <=> AMP + Palmitoyl-CoA + Diphosphate (R01280, EC 6.2.1.3). Catalysed by long-chain-fatty-acid---CoA ligase: PHACADRAFT_260590, PHACADRAFT_256225.
  3-Oxoacyl-[acyl-carrier protein] <=> (3R)-3-Hydroxyacyl-[acyl-carrier protein]. (3R)-3-Hydroxyacyl-[acyl-carrier protein] + NADP+ <=> 3-Oxoacyl-[acyl-carrier protein] + NADPH + H+ (R02767, EC 1.1.1.100). Catalysed by 3-oxoacyl-[acyl-carrier protein] reductase: PHACADRAFT_209654, PHACADRAFT_95787, PHACADRAFT_208601, PHACADRAFT_246704, PHACADRAFT_179565, PHACADRAFT_128102, PHACADRAFT_262116, PHACADRAFT_160861.
  trans-2,3-Dehydroacyl-[acyl-carrier protein] <=> Acyl-[acyl-carrier protein]. Acyl-[acyl-carrier protein] + NADP+ <=> trans-2,3-Dehydroacyl-[acyl-carrier protein] + NADPH + H+ (R01404, EC 1.3.1.-). Catalysed by mitochondrial enoyl-[acyl-carrier protein] reductase / trans-2-enoyl-CoA reductase: PHACADRAFT_263603.
  3-Oxostearoyl-[acp] <=> (3R)-3-Hydroxyoctadecanoyl-[acyl-carrier protein]. 3-Oxostearoyl-[acp] + NADPH + H+ <=> (3R)-3-Hydroxyoctadecanoyl-[acyl-carrier protein] + NADP+ (R07763, EC 1.1.1.100). Catalysed by 3-oxoacyl-[acyl-carrier protein] reductase: PHACADRAFT_209654, PHACADRAFT_95787, PHACADRAFT_208601, PHACADRAFT_246704, PHACADRAFT_179565, PHACADRAFT_128102, PHACADRAFT_262116, PHACADRAFT_160861.
  Long-chain fatty acid => Long-chain acyl-CoA. ATP + Long-chain fatty acid + CoA <=> AMP + Diphosphate + Long-chain acyl-CoA (R00390, EC 6.2.1.3). Catalysed by long-chain-fatty-acid---CoA ligase: PHACADRAFT_260590, PHACADRAFT_256225.
  Malonyl-CoA + Acetyl-CoA => Long-chain acyl-CoA. Acetyl-CoA + n Malonyl-CoA + 2n NADPH + 4n H+ <=> Long-chain acyl-CoA + n CoA + n CO2 + 2n NADP+ + n H2O (R05190, EC 2.3.1.86). Catalysed by fatty acid synthase subunit alpha, fungi type: PHACADRAFT_206686.

Other genes on the map
  PHACADRAFT_247597: hypothetical protein [K03955]

Name of this pathway: Fatty acid biosynthesis - Phanerochaete carnosa
KEGG pathway pco00061
Class: Metabolism > Lipid metabolism

Modules complete in this genome
  beta-Oxidation, acyl-CoA synthesis (M00086)
  Fatty acid biosynthesis, elongation (M00083)
